# Mismatch repair - Schlesneria sphaerica
KEGG pathway sspe03430
Organism: Schlesneria sphaerica (Prokaryotes > Bacteria > Planctomycetota > Schlesneria)
Derived from the reference map by orthology, which does not show that the pathway is active here.
Only part of this genome's gene assignments is listed here.
Class: Genetic Information Processing > Replication and repair

DNA mismatch repair (MMR) is a highly conserved biological pathway that plays a key role in maintaining genomic stability. MMR corrects DNA mismatches generated during DNA replication, thereby preventing mutations from becoming permanent in dividing cells. MMR also suppresses homologous recombination and was recently shown to play a role in DNA damage signaling. Defects in MMR are associated with genome-wide instability, predisposition to certain types of cancer including HNPCC, resistance to certain chemotherapeutic agents, and abnormalities in meiosis and sterility in mammalian systems. The Escherichia coli MMR pathway has been extensively studied and is well characterized. In E. coli, the mismatch-activated MutS-MutL-ATP complex licenses MutH to incise the nearest unmethylated GATC sequence. UvrD and an exonuclease generate a gap. This gap is filled by pol III and DNA ligase. The GATC sites are then methylated by Dam. Several human MMR proteins have been identified based on their homology to E. coli MMR proteins. These include human homologs of MutS and MutL. Although E. coli MutS and MutL proteins are homodimers, human MutS and MutL homologs are heterodimers. The role of hemimethylated dGATC sites as a signal for strand discrimination is not conserved from E. coli to human. Human MMR is presumed to be nick-directed in vivo, and is thought to discriminate daughter and template strands using a strand-specific nick.

Genes:
  ligA (ACGY09_07920): DNA ligase (NAD+) [K01972; EC 6.5.1.2]
  dnaE (ACGY09_14680): DNA polymerase III subunit alpha [K02337; EC 2.7.7.7]
  dnaN (ACGY09_04515): DNA polymerase III subunit beta [K02338; EC 2.7.7.7]
  dnaN (ACGY09_15935): DNA polymerase III subunit beta [K02338; EC 2.7.7.7]
  holB (ACGY09_02095): DNA polymerase III subunit delta' [K02341; EC 2.7.7.7]
  dnaX (ACGY09_25325): DNA polymerase III subunit gamma/tau [K02343; EC 2.7.7.7]
  mutS (ACGY09_15615): DNA mismatch repair protein MutS [K03555]
  mutL (ACGY09_09170): DNA mismatch repair protein MutL [K03572]
  xseA (ACGY09_25240): exodeoxyribonuclease VII large subunit [K03601; EC 3.1.11.6]
  recJ (ACGY09_08140): single-stranded-DNA-specific exonuclease [K07462; EC 3.1.-.-]
